Organism: Secundilactobacillus folii. Proteins placed by automatic annotation (unreviewed entries).

Member: non-specific protein-tyrosine kinase (EC 2.7.10.2). Genes: GM612_12105 (A0A7X3C300)
  L-tyrosyl-[protein] + ATP = O-phospho-L-tyrosyl-[protein] + ADP + H(+) [RHEA:10596]

Pathway: capsule polysaccharide biosynthesis (capsule biogenesis) in Secundilactobacillus folii.
